NAD biosynthesis in Moritella viscosa

Genome GCA_000953735.1 (Gammaproteobacteria); 6 of 9 orthologous groups present.

- NadB, Aspartate oxidase (COG0029; EC 1.4.3.16): MVIS_0419 (CED58450.1, 534 aa)
  L-aspartate + O2 = iminosuccinate + H2O2
- NadA, Quinolinate synthase (COG0379; EC 2.5.1.72): MVIS_3076 (CED60993.1, 342 aa)
  iminosuccinate + dihydroxyacetone phosphate = quinolinate + phosphate + 2 H2O + H(+)
- NadC, Nicotinate-nucleotide pyrophosphorylase (COG0157; EC 2.4.2.19): MVIS_4169 (CED62047.1, 280 aa)
  nicotinate beta-D-ribonucleotide + CO2 + diphosphate = quinolinate + 5-phospho-alpha-D-ribose 1-diphosphate + 2 H(+)
- NadD, Nicotinate mononucleotide adenylyltransferase (COG1057; EC 2.7.7.18): MVIS_0585 (CED58615.1, 216 aa)
  nicotinate beta-D-ribonucleotide + ATP + H(+) = deamido-NAD(+) + diphosphate
- NadE, NAD+ synthase (COG0171; EC 6.3.1.5): MVIS_0015 (CED58057.1, 278 aa)
  deamido-NAD(+) + NH4(+) + ATP = AMP + diphosphate + NAD(+) + H(+)
- PncC, Nicotinamide mononucleotide deamidase (COG1546; EC 3.5.1.42): MVIS_3442 (CED61348.1, 427 aa)
  beta-nicotinamide D-ribonucleotide + H2O = nicotinate beta-D-ribonucleotide + NH4(+)
Not found in this genome: PncB (COG1488), NadR (COG1056), NadR3 (COG3172)
